Target: Ak4
Organism: Rattus norvegicus (translated from human by orthology)
Identifier: Q9WUS0
Protein name: Adenylate kinase 4, mitochondrial

Regulation collected from pathway and interaction resources:
A0A0G2JSI8 regulates transcription of Ak4 [HTRIdb; PMID 20610535]
Atf3 (Cyclic AMP-dependent transcription factor ATF-3) induces transcription of Ak4 [TRRUST, DoRothEA confidence D; PMID 23002211]
Epas1 regulates transcription of Ak4 [PAZAR; PMID 20061373]